Organism: Bacteroides acidifaciens. Proteins placed by automatic annotation (unreviewed entries).

Sub-pathway: L-isoleucine from 2-oxobutanoate
Step 1 of 4: acetolactate synthase (EC 2.2.1.6). Genes: ilvN (E5356_19415, A0A3L8A852), ilvB (E5356_19420, A0A4S2A7R5)
  2 pyruvate + H(+) = (2S)-2-acetolactate + CO2 [RHEA:25249]
Step 3 of 4: dihydroxy-acid dehydratase (EC 4.2.1.9). Genes: ilvD (E5356_19425, A0A4V3R9D0)
  (2R,3R)-2,3-dihydroxy-3-methylpentanoate = (S)-3-methyl-2-oxopentanoate + H2O [RHEA:27694]
  (2R)-2,3-dihydroxy-3-methylbutanoate = 3-methyl-2-oxobutanoate + H2O [RHEA:24809]
Step 4 of 4: branched-chain-amino-acid transaminase (EC 2.6.1.42). Genes: E5356_12550 (A0A3L8ACP2)
  L-valine + 2-oxoglutarate = 3-methyl-2-oxobutanoate + L-glutamate [RHEA:24813]
  L-isoleucine + 2-oxoglutarate = (S)-3-methyl-2-oxopentanoate + L-glutamate [RHEA:24801]
  L-leucine + 2-oxoglutarate = 4-methyl-2-oxopentanoate + L-glutamate [RHEA:18321]

Not placed at a step:
Other members. Genes: ilvC (E5356_19405, A0A3L8AB30)

Pathway: L-isoleucine biosynthesis (amino-acid biosynthesis) in Bacteroides acidifaciens.
